Gut microbiome atlas model msp_1906: Pyrimidine metabolism
Organism: unclassified Anaerostipes (metagenomic species pangenome msp_1906)
32 reactions.
The model file names no subsystems; reactions are grouped by the subsystem or pathway that their identifiers have in BiGG, VMH, KEGG or MetaCyc, so a group may be only a fragment of its pathway.

1. ATP:CMP phosphotransferase, EC 2.7.4.14
   ATP + CMP <=> ADP + CDP  (cytosol)

2. ATP:cytidine 5'-phosphotransferase, EC 2.7.1.48
   ATP + Cytidine => ADP + CMP  (cytosol)

3. UTP:cytidine 5'-phosphotransferase, EC 2.7.1.48
   UTP + Cytidine => UDP + CMP  (cytosol)

4. GTP:cytidine 5'-phosphotransferase, EC 2.7.1.48
   GTP + Cytidine => GDP + CMP  (cytosol)

5. UTP:ammonia ligase(ADP-forming), EC 6.3.4.2
   ATP + NH3 + UTP <=> ADP + Phosphate + CTP + 2 H+  (cytosol)

6. UTP:ammonia ligase(ADP-forming), EC 6.3.4.2
   H2O + ATP + L-Glutamine + UTP => ADP + Phosphate + L-Glutamate + CTP + 2 H+  (cytosol)

7. Carbon-dioxide:L-glutamine amido-ligase (ADP-forming,, EC 6.3.5.5
   H2O + 2 ATP + L-Glutamine + H2CO3 => 2 ADP + Phosphate + L-Glutamate + H+ + Carbamoylphosphate  (cytosol)

8. Carbamoyl-phosphate:L-aspartate carbamoyltransferase, EC 2.1.3.2
   L-Aspartate + Carbamoylphosphate => Phosphate + 2 H+ + N-Carbamoyl-L-aspartate  (cytosol)

9. (S)-Dihydroorotate amidohydrolase, EC 3.5.2.3
   H2O + S-Dihydroorotate <=> H+ + N-Carbamoyl-L-aspartate  (cytosol)

10. ITP:cytidine 5'-phosphotransferase, EC 2.7.1.48
   ITP + Cytidine => CMP + IDP  (cytosol)

11. ATP:uridine 5'-phosphotransferase, EC 2.7.1.48
   ATP + Uridine => ADP + UMP  (cytosol)

12. ATP:nucleoside-phosphate phosphotransferase, EC 2.7.4.4, 2.7.4.14, 2.7.4.22, 2.7.4.-
   ATP + UMP <=> ADP + UDP  (cytosol)

13. Orotidine-5'-phosphate carboxy-lyase, EC 4.1.1.23
   H+ + Orotidylic acid <=> CO2 + UMP  (cytosol)

14. UTP:uridine 5'-phosphotransferase, EC 2.7.1.48
   UTP + Uridine => UDP + UMP  (cytosol)

15. GTP:uridine 5'-phosphotransferase, EC 2.7.1.48
   GTP + Uridine => GDP + UMP  (cytosol)

16. ITP:uridine 5'-phosphotransferase, EC 2.7.1.48
   ITP + Uridine => IDP + UMP  (cytosol)

17. 5,6-Dihydrothymine:NAD+ oxidoreductase, EC 1.3.1.1
   NADH + H+ + Thymine => NAD + Dihydrothymine  (cytosol)

18. 5,6-Dihydrothymine amidohydrolase, EC 3.5.2.2
   H2O + Dihydrothymine => H+ + 3-Ureidoisobutyrate  (cytosol)

19. 3-Ureidoisobutyrate amidohydrolase, EC 3.5.1.6
   H2O + 2 H+ + 3-Ureidoisobutyrate => CO2 + NH3 + 3-Aminoisobutanoate  (cytosol)

20. Uridine:orthophosphate ribosyltransferase, EC 2.4.2.2, 2.4.2.3
   Phosphate + H+ + Uridine <=> Uracil + Ribose 1-phosphate  (cytosol)

21. 5,6-Dihydrouracil:NAD+ oxidoreductase, EC 1.3.1.1
   NADH + H+ + Uracil => NAD + Hydrouracil  (cytosol)

22. 5,6-Dihydrouracil amidohydrolase, EC 3.5.2.2
   H2O + Hydrouracil => H+ + 3-Ureidopropanoate  (cytosol)

23. N-Carbamoyl-beta-alanine amidohydrolase, EC 3.5.1.6
   H2O + 2 H+ + 3-Ureidopropanoate => CO2 + NH3 + beta-Alanine  (cytosol)

24. deoxyuridine:orthophosphate 2-deoxy-D-ribosyltransferase, EC 2.4.2.1, 2.4.2.4, 2.4.2.23, 2.4.2.2
   Phosphate + H+ + Deoxyuridine <=> Uracil + deoxyribose-1-phosphate  (cytosol)

25. dGTP:uridine 5'-phosphotransferase, EC 2.7.1.48
   dGTP + Uridine => UMP + dGDP  (cytosol)

26. dGTP:cytidine 5'-phosphotransferase, EC 2.7.1.48
   dGTP + Cytidine => CMP + dGDP  (cytosol)

27. ATP:dTMP phosphotransferase, EC 2.7.4.12, 2.7.4.9
   ATP + dTMP <=> ADP + dTDP  (cytosol)

28. ATP:deoxyuridine 5'-phosphotransferase, EC 2.7.1.21
   ATP + Deoxyuridine => ADP + dUMP  (cytosol)

29. dUTP:uridine 5'-phosphotransferase, EC 2.7.1.48
   Uridine + dUTP => UMP + dUDP  (cytosol)

30. dUTP:cytidine 5'-phosphotransferase, EC 2.7.1.48
   dUTP + Cytidine => CMP + dUDP  (cytosol)

31. TRDR, EC 1.6.4.5, 1.8.1.9
   NADP + trdrd => NADPH + H+ + trdox  (cytosol)

32. 2'-Deoxyuridine 5'-diphosphate:oxidized-thioredoxin, EC 1.17.4.1
   UDP + trdrd => H2O + dUDP + trdox  (cytosol)